Coenzyme F0 biosynthesis in Halorubrum hochstenium ATCC 700873

Class: Cofactor biosynthesis. Proteins placed by automatic annotation (unreviewed entries).

Member: 7,8-didemethyl-8-hydroxy-5-deazariboflavin synthase (EC 4.3.1.32). Genes: cofG (C467_06599, M0FDI0)
  5-amino-5-(4-hydroxybenzyl)-6-(D-ribitylimino)-5,6-dihydrouracil + S-adenosyl-L-methionine = 7,8-didemethyl-8-hydroxy-5-deazariboflavin + 5'-deoxyadenosine + L-methionine + NH4(+) + H(+) [RHEA:55204]
